DNA replication in Solobacterium moorei F0204

Class: Genetic information processing. Proteins placed by automatic annotation (unreviewed entries).

Member: ribonucleoside-diphosphate reductase (EC 1.17.4.1). Genes: HMPREF9430_01246 (E7MNX5), HMPREF9430_01247 (E7MNX6)
  a 2'-deoxyribonucleoside 5'-diphosphate + [thioredoxin]-disulfide + H2O = a ribonucleoside 5'-diphosphate + [thioredoxin]-dithiol [RHEA:23252]
